Pathway: C5-Branched dibasic acid metabolism - Streptomyces koelreuteriae
KEGG pathway skg00660
Organism: Streptomyces koelreuteriae (Prokaryotes > Bacteria > Actinomycetota > Streptomyces)
Projected from a reference pathway through KEGG orthologs, so not all of it need apply to this organism.
Class: Metabolism > Carbohydrate metabolism

Isoleucine biosynthesis, pyruvate => 2-oxobutanoate (module M00535, partly present)
Step 1: Pyruvate => (R)-2-Methylmalate. Reaction R07399. No gene is listed for this step.
Step 2: (R)-2-Methylmalate <=> 2-Methylmaleate. (R)-2-Methylmalate <=> 2-Methylmaleate + H2O (R03896, EC 4.2.1.35). Catalysed by 3-isopropylmalate/(R)-2-methylmalate dehydratase large subunit: leuC (KJK29_09820); 3-isopropylmalate/(R)-2-methylmalate dehydratase small subunit: leuD (KJK29_09815).
Step 3: 2-Methylmaleate <=> D-erythro-3-Methylmalate. 2-Methylmaleate + H2O <=> D-erythro-3-Methylmalate (R03898, EC 4.2.1.35). Catalysed by 3-isopropylmalate/(R)-2-methylmalate dehydratase large subunit: leuC; 3-isopropylmalate/(R)-2-methylmalate dehydratase small subunit: leuD.
Step 4: D-erythro-3-Methylmalate <=> 2-Oxobutanoate. 2-Oxobutanoate + CO2 + NADH + H+ <=> D-erythro-3-Methylmalate + NAD+ (R00994, EC 1.1.1.85). Catalysed by 3-isopropylmalate dehydrogenase: KJK29_10020.

Further reactions
  Pyruvate => Parapyruvate. Parapyruvate <=> 2 Pyruvate (R00008, EC 4.1.3.17). Catalysed by 4-hydroxy-4-methyl-2-oxoglutarate aldolase: KJK29_00640, KJK29_02465, KJK29_03805, KJK29_20385.
  Pyruvate => (S)-2-Acetolactate. (S)-2-Acetolactate + CO2 <=> 2 Pyruvate (R00226, EC 2.2.1.6). Catalysed by acetolactate synthase I/II/III large subunit: KJK29_10100, KJK29_24195; acetolactate synthase I/III small subunit: ilvN (KJK29_10095).
  Itaconate <=> Itaconyl-CoA. ATP + Itaconate + CoA <=> ADP + Orthophosphate + Itaconyl-CoA (R02404, EC 6.2.1.5). Catalysed by succinyl-CoA synthetase alpha subunit: sucD (KJK29_04990), sucD (KJK29_13565); succinyl-CoA synthetase beta subunit: sucC (KJK29_04995), sucC (KJK29_13570).
  Itaconyl-CoA <=> Itaconate. Succinyl-CoA + Itaconate <=> Succinate + Itaconyl-CoA (R02407, EC 2.8.3.-). Catalysed by itaconate CoA-transferase: KJK29_02840.
  (S)-2-Methylmalate <=> (3S)-Citramalyl-CoA. Succinyl-CoA + (S)-2-Methylmalate <=> Succinate + (3S)-Citramalyl-CoA (R03154, EC 2.8.3.22). Catalysed by itaconate CoA-transferase: KJK29_02840.
